Organism: Daucus carota
Source: MapMan bin assignment (PLAZA 5.0)

Genes assigned to this bin (1):
- DCAR_020613

MapMan bin: Protein biosynthesis > ribosome biogenesis > small ribosomal subunit (SSU) > SSU processome > pre-40S ribosomal subunit nuclear assembly > assembly factor (UTP11)
Identifier: 17.1.3.2.1.12
Parent bin: Protein biosynthesis > ribosome biogenesis > small ribosomal subunit (SSU) > SSU processome > pre-40S ribosomal subunit nuclear assembly
